Organism: Spirodela polyrhiza
Source: MapMan bin assignment (PLAZA 5.0)

Genes assigned to this bin (1):
- Spipo3G0020800

MapMan bin: Protein biosynthesis > ribosome biogenesis > rRNA biosynthesis > ITS2 rRNA removal > pre-rRNA cleavage factor (LAS1)
Identifier: 17.1.1.9.1
Parent bin: Protein biosynthesis > ribosome biogenesis > rRNA biosynthesis > ITS2 rRNA removal
